Oleoresin sesquiterpene volatiles biosynthesis

Organism: Amborella trichopoda
Source: Plant Reactome R-ATR-1119328; GO: sesquiterpene biosynthetic process (GO:0051762)

Inferred computationally, by protein orthology, from the curated rice pathway; names of forms and residue numbers follow that pathway's proteins.

Part of: Secondary metabolism

Steps:

(1) trans->(E)-beta-caryophyllene+diphosphate
Equation: FAPP → PPi + (E)-beta-caryophyllene
Takes place in: plastid stroma
Enzyme or catalyst: GA2, carbon-oxygen lyase activity, acting on phosphates (EC 4.2.3)
Where:
  FAPP = 2-trans,6-trans-farnesyl diphosphate(3-)
  (E)-beta-caryophyllene = (-)-beta-caryophyllene

Members (1): GA2